Glycolate biosynthesis in Brucella neotomae 5K33

Class: Organic acid metabolism. Proteins placed by automatic annotation (unreviewed entries).

Sub-pathway: glycolate from 2-phosphoglycolate
Step 1 of 1: phosphoglycolate phosphatase (EC 3.1.3.18). Genes: BANG_01289 (A0A7U8K9K7)
  2-phosphoglycolate + H2O = glycolate + phosphate [RHEA:14369]
